Deregulation of Rab and Rab effector genes in bladder cancer
Canis familiaris pathway, WikiPathways WP2291
This pathway was inferred from Homo sapiens pathway WP2291.gpml (WP2291_r141141) with a 93.0% conversion rate.
Classified as: cancer pathway; urinary bladder cancer pathway; urinary bladder cancer

Example of the Rab27 cluster. The Rab27 cluster is comprised of the two RAB27 isoforms (RAB27A and RAB27B), the GEF MADD, the GAP TBC1D10A and 12 effector proteins

Interactions (the order is not curated; it follows the arrows of the diagram):
1. TBC1D10A -| RAB27A
2. RAB27A -> MLPH
3. RAB27A -> EXPH5
4. RAB27A -> MYRIP
5. RAB27A -> SYTL2
6. RAB27A -> RPH3A
7. RAB27A -> SYTL3
8. RAB27A -> SYTL4
9. RAB27A -> RPH3AL
10. RAB27A -> SYTL5
11. RAB27A -> SYTL1
12. RAB27A -> UNC13D
13. MADD -> RAB27B
14. MADD -> RAB27A
15. RAB27B -> MLPH
16. RAB27B -> MYRIP
17. RAB27B -> RPH3A
18. RAB27B -> RPH3AL
19. RAB27B -> SYTL1
20. RAB27B -> UNC13D
21. RAB27B -> GCC2

Genes and proteins (16): MADD, MLPH, MYRIP, RPH3A, RPH3AL, SYTL1, UNC13D, SYTL2, EXPH5, SYTL3, SYTL4, SYTL5, TBC1D10A, RAB27A, RAB27B, GCC2

References:
- Ho JR et al. (2012) Deregulation of Rab and Rab effector genes in bladder cancer. PLoS One. PMID 22724020